Nucleotide salvage pathway in Enterococcus faecalis ERR2221203
Subsystem of AGORA2 Enterococcus faecalis ERR2221203, a genome-scale metabolic model of Enterococcus faecalis ERR2221203, version 2.01. It holds 4 reactions and 4 genes.

1. Adenine Phosphoribosyltransferase, EC 2.4.2.7, 2.4.2.8
   Adenine + 5-Phospho-alpha-D-ribose 1-diphosphate -> AMP + Diphosphate  (cytosol)
   Genes: ERR2221203.contigs.RAST.CDS.1632

2. Guanine Phosphoribosyltransferase, EC 2.4.2.22, 2.4.2.7, 2.4.2.8
   Guanine + 5-Phospho-alpha-D-ribose 1-diphosphate -> GMP + Diphosphate  (cytosol)
   Genes: ERR2221203.contigs.RAST.CDS.933

3. Hypoxanthine Phosphoribosyltransferase (Hypoxanthine), EC 2.4.2.8
   Hypoxanthine + 5-Phospho-alpha-D-ribose 1-diphosphate -> IMP + Diphosphate  (cytosol)
   Genes: ERR2221203.contigs.RAST.CDS.933

4. uracil phosphoribosyltransferase, EC 2.4.2.9
   5-Phospho-alpha-D-ribose 1-diphosphate + uracil -> Diphosphate + UMP  (cytosol)
   Genes: (ERR2221203.contigs.RAST.CDS.1600 or ERR2221203.contigs.RAST.CDS.1369) and ERR2221203.contigs.RAST.CDS.1600

Genes: ERR2221203.contigs.RAST.CDS.1632, ERR2221203.contigs.RAST.CDS.933, ERR2221203.contigs.RAST.CDS.1600, ERR2221203.contigs.RAST.CDS.1369